Nucleosome assembly

Organism: Sus scrofa
Source: Reactome R-SSC-774815; GO: nucleosome assembly (GO:0006334)

Inferred computationally, by protein orthology, from the curated human pathway; names of forms and residue numbers follow that pathway's proteins.

Part of: Chromosome Maintenance
Child pathways:
- Deposition of new CENPA-containing nucleosomes at the centromere

Members (sub-pathways included) (43): A0A8W4FCQ5, CENPA, CENPC, CENPH, CENPI, CENPK, CENPL, CENPM, CENPN, CENPO, CENPP, CENPQ, CENPS, CENPT, CENPU, CENPW, CENPX, H2AB2, H2AC14, H2AC18, H2AC20, H2AC6, H2AC8, H2AJ, H2AX, H2AZ2, H2BC11, H2BC12, H2BC21, H2BC26, H2BC5, H2BC8, H4C11, HJURP, LOC100155267, MIS18A, MIS18BP1, NPM1, OIP5, RBBP7, RSF1, RUVBL1, SMARCA5